FMN biosynthesis in Herbidospora solisilvae

Class: Cofactor biosynthesis. Proteins placed by automatic annotation (unreviewed entries).

Sub-pathway: FMN from riboflavin (ATP route)
Step 1 of 1: riboflavin kinase (EC 2.7.1.26); FAD synthase (EC 2.7.7.2). Genes: GT755_16300 (A0A7C9MXN7)
  riboflavin + ATP = FMN + ADP + H(+) [RHEA:14357]
  FMN + ATP + H(+) = FAD + diphosphate [RHEA:17237]
